# Cysteine and methionine metabolism - Cryptosporidium hominis
KEGG pathway cho00270
Organism: Cryptosporidium hominis (Eukaryotes > Protists > Alveolates > Apicomplexans)
Derived from the reference map by orthology, which does not show that the pathway is active here.
Class: Metabolism > Amino acid metabolism

Methionine degradation (module M00035, partly present)
1) L-Methionine => S-Adenosyl-L-methionine. Orthophosphate + Diphosphate + S-Adenosyl-L-methionine <=> ATP + L-Methionine + H2O (R00177, EC 2.5.1.6). Catalysed by S-adenosylmethionine synthetase: Chro.70301.
2) S-Adenosyl-L-methionine => S-Adenosyl-L-homocysteine. Reaction R04858. No gene is listed for this step.
3) S-Adenosyl-L-homocysteine => L-Homocysteine. S-Adenosyl-L-homocysteine + H2O <=> Adenosine + L-Homocysteine (R00192, EC 3.13.2.1). Catalysed by adenosylhomocysteinase: Chro.30017.
4) L-Serine + L-Homocysteine => L-Cystathionine. Reaction R01290. No gene is listed for this step.
